Glycerol fermentation in Glaucomycena venus

Class: Polyol metabolism. Proteins placed by automatic annotation (unreviewed entries).

Sub-pathway: glycerone phosphate from glycerol (oxidative route)
Step 2 of 2: glycerone kinase (EC 2.7.1.29); triokinase (EC 2.7.1.28). Genes: MVEN_01470000 (A0A8H7CR60)
  dihydroxyacetone + ATP = dihydroxyacetone phosphate + ADP + H(+) [RHEA:15773]
  D-glyceraldehyde + ATP = D-glyceraldehyde 3-phosphate + ADP + H(+) [RHEA:13941]
